# Sphingolipid metabolism - Paraperibacillus marinus
KEGG pathway pmaf00600
Organism: Paraperibacillus marinus (Prokaryotes > Bacteria > Bacilli > Paraperibacillus)
Genes are placed on KEGG's reference pathway by orthology. The organism may not use every step.
Only part of this genome's gene assignments is listed here.
Class: Metabolism > Lipid metabolism

Reactions
Digalactosylceramide => Galactosylceramide. Digalactosylceramide + H2O <=> Galactosylceramide + D-Galactose (R04019, EC 3.2.1.22). Catalysed by alpha-galactosidase: V1498_09310.
alpha-D-Galactosyl-(1->4)-beta-D-galactosyl-(1->4)-beta-D-glucosyl-(1<->1)-ceramide => Lactosylceramide. alpha-D-Galactosyl-(1->4)-beta-D-galactosyl-(1->4)-beta-D-glucosyl-(1<->1)-ceramide + H2O <=> D-Galactose + Lactosylceramide (R03618, EC 3.2.1.22). Catalysed by alpha-galactosidase: V1498_09310.
